Organism: Panicum virgatum
Source: PlantRegMap
Method: promoter motif matches that lie in conserved elements or pass the FunTFBS conservation filter

Targets with a functional binding site (FunTFBS) (22):
Pavir.1KG101600, Pavir.1KG531500, Pavir.1NG331600, Pavir.2KG551300, Pavir.2NG189700, Pavir.2NG356500, Pavir.3KG109700, Pavir.3KG419600, Pavir.3KG461400, Pavir.4KG166000, Pavir.4NG030800, Pavir.4NG179400, Pavir.5KG567600, Pavir.5KG636500, Pavir.5NG462700, Pavir.6KG351700, Pavir.7KG023200, Pavir.7KG023300, Pavir.7KG251800, Pavir.7NG316000, Pavir.7NG319800, Pavir.9NG626100

Targets with a motif in a conserved element (67):
Pavir.5KG249500, Pavir.1NG472100, Pavir.6KG108300, Pavir.6KG396900, Pavir.9NG732200, Pavir.6NG341000, Pavir.1NG320900, Pavir.6NG345700, Pavir.2KG160400, Pavir.9NG722400, Pavir.5NG324400, Pavir.6KG400500, Pavir.J081500, Pavir.9NG572500, Pavir.4NG331600, Pavir.1NG499800, Pavir.4NG234500, Pavir.8KG234800, Pavir.9KG160200, Pavir.6NG067200, Pavir.1NG223800, Pavir.6NG339100, Pavir.3NG062400, Pavir.1KG384400, Pavir.8NG291700,
Pavir.6KG115100, Pavir.1KG325200, Pavir.7NG356600, Pavir.J565000, Pavir.9KG253800, Pavir.3NG187800, Pavir.4KG071600, Pavir.3KG338300, Pavir.5KG693600, Pavir.9NG385600, Pavir.4KG389300, Pavir.4KG091900, Pavir.9NG736700, Pavir.1NG417600, Pavir.4NG320700, Pavir.4NG103000, Pavir.4NG317300, Pavir.2NG159300, Pavir.J340600, Pavir.9KG395800, Pavir.2NG195100, Pavir.6KG268100, Pavir.9KG541100, Pavir.4KG160300, Pavir.5NG081700,
Pavir.6NG150000, Pavir.7KG021600, Pavir.3NG187900, Pavir.2KG500000, Pavir.5NG243200, Pavir.8KG261400, Pavir.9KG187200, Pavir.J167600, Pavir.9KG327600, Pavir.2NG347300, Pavir.4KG023800, Pavir.3KG340200, Pavir.9NG351000, Pavir.J732300, Pavir.6NG026100, Pavir.7NG059000, Pavir.5KG216300

Regulon: Pavir.5KG184400 targets
